EMBL GEMs Mesorhizobium ciceri biovar biserrulae WSM1271: Transport
Organism: Mesorhizobium ciceri biovar biserrulae WSM1271
82 reactions and 131 genes.
The model file names no subsystems; reactions are grouped by the subsystem or pathway that their identifiers have in BiGG, VMH, KEGG or MetaCyc, so a group may be only a fragment of its pathway.

1. 2 Phosphoglycolate transport inout via proton symport
   H+ [extracellular space] + 2-Phosphoglycolate [extracellular space] ⇌ 2-Phosphoglycolate [cytosol] + H+ [cytosol]

2. 3  AMP transport inout via proton symport
   3'-AMP [extracellular space] + H+ [extracellular space] ⇌ H+ [cytosol] + 3'-AMP [cytosol]

3. 3  CMP transport in via proton symport
   3'-cmp [extracellular space] + H+ [extracellular space] ⇌ H+ [cytosol] + 3'-cmp [cytosol]

4. Guanosine 3  phsophate transport inout via proton symport
   3'-GMP [extracellular space] + H+ [extracellular space] ⇌ H+ [cytosol] + 3'-GMP [cytosol]

5. 3  UMP transport in via proton symport
   3'-UMP [extracellular space] + H+ [extracellular space] ⇌ H+ [cytosol] + 3'-UMP [cytosol]

6. L-alanine transport via ABC system
   ATP [cytosol] + H2O [cytosol] + L-Alanine [extracellular space] → ADP [cytosol] + L-Alanine [cytosol] + H+ [cytosol] + Phosphate [cytosol]
   Genes: (YP_004134405.1 and YP_004134408.1 and YP_004139511.1 and YP_004139779.1 and YP_004139780.1) or (YP_004134408.1 and YP_004140447.1 and YP_004140448.1 and YP_004140449.1 and YP_004144010.1)

7. L-arabinose transport via ABC system, EC 3.6.3.17
   ATP [cytosol] + H2O [cytosol] + L-Arabinose [extracellular space] → ADP [cytosol] + L-Arabinose [cytosol] + H+ [cytosol] + Phosphate [cytosol]
   Genes: YP_004141548.1 or (YP_004139527.1 and YP_004139528.1 and YP_004139529.1) or (YP_004141548.1 and YP_004141549.1 and YP_004144345.1)

8. L-arabinose transport via proton symport
   L-Arabinose [extracellular space] + H+ [extracellular space] ⇌ L-Arabinose [cytosol] + H+ [cytosol]
   Genes: YP_004142350.1

9. L aspartate reversible transport via proton symport
   L-Aspartate [extracellular space] + H+ [extracellular space] ⇌ L-Aspartate [cytosol] + H+ [cytosol]
   Genes: YP_004144331.1

10. Butanesulfonate transport via ABC system
   ATP [cytosol] + H2O [cytosol] + Butanesulfonate [extracellular space] → ADP [cytosol] + H+ [cytosol] + Phosphate [cytosol] + Butanesulfonate [cytosol]
   Genes: YP_004141854.1 and YP_004142185.1 and YP_004142527.1

11. Calcium transport inout via proton antiporter
   Calcium [cytosol] + H+ [extracellular space] ⇌ H+ [cytosol] + Calcium [extracellular space]
   Genes: YP_004141728.1

12. Cadminum transport out via antiport
   Cadmium [cytosol] + H+ [extracellular space] + Potassium [extracellular space] → H+ [cytosol] + Potassium [cytosol] + Cadmium [extracellular space]

13. Choline transport via ABC system
   ATP [cytosol] + H2O [cytosol] + Choline [extracellular space] → ADP [cytosol] + Choline [cytosol] + H+ [cytosol] + Phosphate [cytosol]
   Genes: YP_004143627.1 and YP_004143628.1 and YP_004143629.1 and YP_004143630.1

14. Choline sulfate transport in via ABC system
   ATP [cytosol] + H2O [cytosol] + Choline sulfate [extracellular space] → ADP [cytosol] + H+ [cytosol] + Phosphate [cytosol] + Choline sulfate [cytosol]

15. Citrate transport in via Ni complex
   Citrate [extracellular space] + H+ [extracellular space] + Nickel [extracellular space] → Citrate [cytosol] + H+ [cytosol] + Nickel [cytosol]

16. Citrate transport in via Zn complex
   Citrate [extracellular space] + H+ [extracellular space] + Zinc [extracellular space] → Citrate [cytosol] + H+ [cytosol] + Zinc [cytosol]

17. Cobalt (Co+2) transport via diffusion (extracellular to cytoplasm)
   Co2+ [cytosol] ⇌ Co2+ [extracellular space]
   Genes: YP_004145046.1

18. Chromate transport out via proton antiport
   H+ [extracellular space] + Chromate [cytosol] → H+ [cytosol] + Chromate [extracellular space]
   Genes: YP_004139353.1

19. Diacetyl transport out via proton antiport
   H+ [extracellular space] + Diacetyl [cytosol] → H+ [cytosol] + Diacetyl [extracellular space]

20. Dextrin transport in via proton symport
   H+ [extracellular space] + Dextrin [extracellular space] → H+ [cytosol] + Dextrin [cytosol]

21. Dipeptide transport via ABC system  cgly
   ATP [cytosol] + H2O [cytosol] + Cys-Gly [extracellular space] → ADP [cytosol] + Cys-Gly [cytosol] + H+ [cytosol] + Phosphate [cytosol]
   Genes: YP_004140052.1 and YP_004142250.1 and YP_004144823.1 and YP_004144842.1

22. 1-deoxy-d-xyluose transport
   1-deoxy-D-xylulose [extracellular space] ⇌ 1-deoxy-D-xylulose [periplasm]

23. Ethanolamine transport inout via proton symport
   Ethanolamine [extracellular space] + H+ [extracellular space] → Ethanolamine [cytosol] + H+ [cytosol]
   Genes: YP_004144299.1

24. Ethanesulfonate transport via ABC system
   ATP [cytosol] + H2O [cytosol] + Ethanesulfonate [extracellular space] → ADP [cytosol] + H+ [cytosol] + Phosphate [cytosol] + Ethanesulfonate [cytosol]
   Genes: YP_004141854.1 and YP_004142185.1 and YP_004142527.1

25. Iron (II) transport via ABC system
   ATP [cytosol] + H2O [cytosol] + Fe2+ [extracellular space] → ADP [cytosol] + Fe2+ [cytosol] + H+ [cytosol] + Phosphate [cytosol]
   Genes: YP_004140422.1 or (YP_004134304.1 and YP_004141238.1)

26. Iron (III) transport via ABC system, EC 3.6.3.30
   ATP [cytosol] + H2O [cytosol] + Fe3+ [extracellular space] → ADP [cytosol] + Fe3+ [cytosol] + H+ [cytosol] + Phosphate [cytosol]
   Genes: YP_004134304.1 and YP_004141238.1

27. Folate transport via proton simport
   H+ [extracellular space] + Folate [extracellular space] ⇌ H+ [cytosol] + Folate [cytosol]

28. D-fructose transport via PEP:Pyr PTS
   Phosphoenolpyruvate [cytosol] + D-Fructose [extracellular space] → D-Fructose 1-phosphate [cytosol] + Pyruvate [cytosol]
   Genes: YP_004140950.1 or (YP_004139686.1 and YP_004140820.1 and YP_004140950.1)

29. D-galactose transport via ABC system, EC 3.6.3.17
   ATP [cytosol] + H2O [cytosol] + D-Galactose [extracellular space] → ADP [cytosol] + D-Galactose [cytosol] + H+ [cytosol] + Phosphate [cytosol]
   Genes: YP_004139715.1 or (YP_004139518.1 and YP_004139715.1 and YP_004145002.1)

30. D-galactonate transport via proton symport, reversible
   D-Galactonate [extracellular space] + H+ [extracellular space] ⇌ D-Galactonate [cytosol] + H+ [cytosol]

31. Galactitol transport via PEP:Pyr PTS
   Phosphoenolpyruvate [cytosol] + Galactitol [extracellular space] → Galactitol 1-phosphate [cytosol] + Pyruvate [cytosol]
   Genes: YP_004141585.1 and YP_004141586.1 and YP_004141587.1

32. D-glucose transport via ABC system, EC 3.6.3.17
   ATP [cytosol] + H2O [cytosol] + D-Glucose [extracellular space] → ADP [cytosol] + D-Glucose [cytosol] + H+ [cytosol] + Phosphate [cytosol]
   Genes: YP_004141464.1 and YP_004141465.1 and YP_004144348.1

33. D-glucuronate transport via proton symport, reversible
   D-Glucuronate [extracellular space] + H+ [extracellular space] ⇌ D-Glucuronate [cytosol] + H+ [cytosol]

34. L-glutamine transport via ABC system, EC 3.6.3.21
   ATP [cytosol] + H2O [cytosol] + L-Glutamine [extracellular space] → ADP [cytosol] + L-Glutamine [cytosol] + H+ [cytosol] + Phosphate [cytosol]
   Genes: (YP_004140219.1 and YP_004141922.1 and YP_004141924.1) or (YP_004140528.1 and YP_004140529.1 and YP_004141734.1)

35. L-glutamate transport via ABC system, EC 3.6.3.21
   ATP [cytosol] + H2O [cytosol] + L-Glutamate [extracellular space] → ADP [cytosol] + L-Glutamate [cytosol] + H+ [cytosol] + Phosphate [cytosol]
   Genes: YP_004143483.1 and YP_004143484.1

36. L glutamate transport via proton symport  reversible
   L-Glutamate [extracellular space] + H+ [extracellular space] ⇌ L-Glutamate [cytosol] + H+ [cytosol]
   Genes: YP_004144331.1

37. Glycine transport via ABC system
   ATP [cytosol] + H2O [cytosol] + Glycine [periplasm] → ADP [cytosol] + Glycine [cytosol] + H+ [cytosol] + Phosphate [cytosol]
   Genes: (YP_004143813.1 and YP_004143814.1 and YP_004143815.1 and YP_004143816.1) or (YP_004144374.1 and YP_004144380.1 and YP_004144381.1 and YP_004144382.1 and YP_004144383.1)

38. Glycine betaine transport via ABC system
   ATP [cytosol] + H2O [cytosol] + Glycine betaine [extracellular space] → ADP [cytosol] + Glycine betaine [cytosol] + H+ [cytosol] + Phosphate [cytosol]
   Genes: YP_004143627.1 and YP_004143628.1 and YP_004143629.1 and YP_004143630.1

39. Glycine betaine transport via proton symport, reversible
   Glycine betaine [extracellular space] + H+ [extracellular space] ⇌ Glycine betaine [cytosol] + H+ [cytosol]

40. Sn-Glycerol 3-phosphate transport via ABC system, EC 3.6.3.20
   ATP [cytosol] + H2O [cytosol] + Glycerol 3-phosphate [extracellular space] → ADP [cytosol] + Glycerol 3-phosphate [cytosol] + H+ [cytosol] + Phosphate [cytosol]
   Genes: YP_004140772.1 and YP_004140773.1 and YP_004140774.1 and YP_004141125.1

41. Hexadecanoate transport via proton symport
   H+ [periplasm] + Hexadecanoate (n-C16:0) [periplasm] → H+ [cytosol] + Hexadecanoate (n-C16:0) [cytosol]
   Genes: YP_004140173.1

42. Hexanesulfonate transport via ABC system
   ATP [cytosol] + H2O [cytosol] + Hexanesulfonate [extracellular space] → ADP [cytosol] + H+ [cytosol] + Phosphate [cytosol] + Hexanesulfonate [cytosol]
   Genes: YP_004141854.1 and YP_004142185.1 and YP_004142527.1

43. Mercury transport
   Hg2+ [extracellular space] ⇌ Hg2+ [cytosol]

44. Indoleacetaldehyde transport  extracellular
   Indole 3 acetaldehyde [cytosol] ⇌ Indole 3 acetaldehyde [extracellular space]

45. L-isoleucine transport via ABC system
   ATP [cytosol] + H2O [cytosol] + L-Isoleucine [extracellular space] → ADP [cytosol] + H+ [cytosol] + L-Isoleucine [cytosol] + Phosphate [cytosol]
   Genes: (YP_004134405.1 and YP_004134408.1 and YP_004139511.1 and YP_004139779.1 and YP_004139780.1) or (YP_004134408.1 and YP_004140447.1 and YP_004140448.1 and YP_004140449.1 and YP_004144010.1)

46. Inositol transport in via proton symport
   H+ [extracellular space] + Myo-Inositol [extracellular space] ⇌ H+ [cytosol] + Myo-Inositol [cytosol]

47. Isethionate transport via ABC system
   ATP [cytosol] + H2O [cytosol] + Isethionate [extracellular space] → ADP [cytosol] + H+ [cytosol] + Phosphate [cytosol] + Isethionate [cytosol]
   Genes: YP_004141854.1 and YP_004142185.1 and YP_004142527.1

48. Potassium ABC transporter, EC 3.6.3.12
   ATP [cytosol] + H2O [cytosol] + Potassium [extracellular space] → ADP [cytosol] + H+ [cytosol] + Potassium [cytosol] + Phosphate [cytosol]
   Genes: YP_004141004.1 and YP_004141006.1 and YP_004141007.1

49. Lactose transport via ABC system (import)
   ATP [cytosol] + H2O [cytosol] + Lactose [extracellular space] → ADP [cytosol] + H+ [cytosol] + Lactose [cytosol] + Phosphate [cytosol]
   Genes: YP_004134435.1 and YP_004139927.1 and YP_004143186.1

50. L-leucine transport via ABC system
   ATP [cytosol] + H2O [cytosol] + L-Leucine [extracellular space] → ADP [cytosol] + H+ [cytosol] + L-Leucine [cytosol] + Phosphate [cytosol]
   Genes: (YP_004134404.1 and YP_004134408.1 and YP_004140447.1 and YP_004140448.1 and YP_004140449.1) or (YP_004134405.1 and YP_004134408.1 and YP_004139511.1 and YP_004139779.1 and YP_004139780.1) or (YP_004134408.1 and YP_004140447.1 and YP_004140448.1 and YP_004140449.1 and YP_004144010.1)

51. L lysine transport out via proton antiport reversible
   L-Lysine [cytosol] + H+ [extracellular space] → H+ [cytosol] + L-Lysine [extracellular space]
   Genes: YP_004143787.1

52. Maltose transport via ABC system, EC 3.6.3.19
   ATP [cytosol] + H2O [cytosol] + Maltose [extracellular space] → ADP [cytosol] + H+ [cytosol] + Maltose [cytosol] + Phosphate [cytosol]
   Genes: (YP_004134435.1 and YP_004141674.1 and YP_004141675.1) or (YP_004141464.1 and YP_004141465.1 and YP_004144348.1)

53. MALTHPabc
   ATP [cytosol] + H2O [cytosol] + Maltoheptaose [extracellular space] → ADP [cytosol] + H+ [cytosol] + Maltoheptaose [cytosol] + Phosphate [cytosol]
   Genes: YP_004141464.1 and YP_004141465.1 and YP_004144348.1

54. Malate transport via diffusion (periplasm to cytosol)
   H+ [periplasm] + L-Malate [periplasm] ⇌ H+ [cytosol] + L-Malate [cytosol]

55. L-methionine transport via ABC system
   ATP [cytosol] + H2O [cytosol] + L-Methionine [extracellular space] → ADP [cytosol] + H+ [cytosol] + L-Methionine [cytosol] + Phosphate [cytosol]
   Genes: YP_004139912.1 and YP_004139913.1 and YP_004139914.1

56. Magnesium transport in/out via permease (no H+)
   Magnesium [extracellular space] → Magnesium [cytosol]
   Genes: YP_004139242.1 or YP_004142481.1 or YP_004143047.1 or YP_004143948.1 or YP_004145046.1

57. Manganese transport in via proton symport
   H+ [extracellular space] + Mn2+ [extracellular space] → H+ [cytosol] + Mn2+ [cytosol]
   Genes: YP_004141485.1 or YP_004144614.1

58. Methanesulfonate transport via ABC system
   ATP [cytosol] + H2O [cytosol] + Methanesulfonate [extracellular space] → ADP [cytosol] + H+ [cytosol] + Methanesulfonate [cytosol] + Phosphate [cytosol]
   Genes: YP_004141854.1 and YP_004142185.1 and YP_004142527.1

59. Nitrite transport out via proton antiport
   Nitrite [cytosol] + H+ [extracellular space] → H+ [cytosol] + Nitrite [extracellular space]
   Genes: YP_004141363.1

60. Pdima translocase
   Phthiocerol dimycocerosate A (Mtb) [cytosol] → Phthiocerol dimycocerosate A (Mtb) [extracellular space]

61. Phosphate transport via ABC system, EC 3.6.3.27
   ATP [cytosol] + H2O [cytosol] + Phosphate [extracellular space] → ADP [cytosol] + H+ [cytosol] + 2 Phosphate [cytosol]
   Genes: YP_004140628.1 or (YP_004140625.1 and YP_004140626.1 and YP_004140627.1 and YP_004140628.1)

62. Putrescine transport via ABC system, EC 3.6.3.31
   ATP [cytosol] + H2O [cytosol] + Putrescine [extracellular space] → ADP [cytosol] + H+ [cytosol] + Phosphate [cytosol] + Putrescine [cytosol]
   Genes: (YP_004139372.1 and YP_004139373.1 and YP_004139374.1 and YP_004139375.1) or (YP_004140288.1 and YP_004140299.1 and YP_004141176.1 and YP_004141177.1) or (YP_004140299.1 and YP_004140300.1 and YP_004141176.1 and YP_004144370.1) or (YP_004141615.1 and YP_004141616.1 and YP_004141617.1 and YP_004141618.1)

63. Agmatine/putrescine antiporter (periplasm)
   Putrescine [cytosol] + Agmatine [periplasm] ⇌ Agmatine [cytosol] + Putrescine [periplasm]

64. D-ribose transport via ABC system, EC 3.6.3.17
   ATP [cytosol] + H2O [cytosol] + D-Ribose [extracellular space] → ADP [cytosol] + H+ [cytosol] + Phosphate [cytosol] + D-Ribose [cytosol]
   Genes: (YP_004139518.1 and YP_004141943.1 and YP_004144101.1) or (YP_004141464.1 and YP_004141465.1 and YP_004144348.1)

65. L-serine transport via ABC system (periplasm)
   ATP [cytosol] + H2O [cytosol] + L-Serine [periplasm] → ADP [cytosol] + H+ [cytosol] + Phosphate [cytosol] + L-Serine [cytosol]
   Genes: YP_004144374.1 and YP_004144380.1 and YP_004144381.1 and YP_004144382.1 and YP_004144383.1

66. SKMt2
   H+ [extracellular space] + Shikimate [extracellular space] ⇌ H+ [cytosol] + Shikimate [cytosol]
   Genes: YP_004142890.1

67. Sulfate transport in via proton symport
   H+ [extracellular space] + Sulfate [extracellular space] → H+ [cytosol] + Sulfate [cytosol]
   Genes: YP_004140024.1

68. Spermidine transport via ABC system, EC 3.6.3.31
   ATP [cytosol] + H2O [cytosol] + Spermidine [extracellular space] → ADP [cytosol] + H+ [cytosol] + Phosphate [cytosol] + Spermidine [cytosol]
   Genes: (YP_004139372.1 and YP_004139373.1 and YP_004139374.1 and YP_004139375.1) or (YP_004140288.1 and YP_004140299.1 and YP_004141176.1 and YP_004141177.1) or (YP_004140299.1 and YP_004140300.1 and YP_004141176.1 and YP_004144370.1)

69. Sulfur diffusion
   Sulfur [extracellular space] ⇌ Sulfur [cytosol]
   Genes: none (spontaneous)

70. Sucrose ABC transporter (periplasm)
   ATP [cytosol] + H2O [cytosol] + Sucrose [periplasm] → ADP [cytosol] + H+ [cytosol] + Phosphate [cytosol] + Sucrose [cytosol]
   Genes: YP_004139613.1 and YP_004139614.1 and YP_004139615.1 and YP_004144348.1

71. Sulfoacetate transport via ABC system
   ATP [cytosol] + H2O [cytosol] + Sulfoacetate [extracellular space] → ADP [cytosol] + H+ [cytosol] + Phosphate [cytosol] + Sulfoacetate [cytosol]
   Genes: YP_004141854.1 and YP_004142185.1 and YP_004142527.1

72. Taurine transport via ABC system, EC 3.6.3.36
   ATP [cytosol] + H2O [cytosol] + Taurine [extracellular space] → ADP [cytosol] + H+ [cytosol] + Phosphate [cytosol] + Taurine [cytosol]
   Genes: YP_004141854.1 and YP_004142185.1 and YP_004142527.1

73. Thiamine transport via ABC system
   ATP [cytosol] + H2O [cytosol] + Thiamin [extracellular space] → ADP [cytosol] + H+ [cytosol] + Phosphate [cytosol] + Thiamin [cytosol]
   Genes: YP_004140523.1 and YP_004140524.1 and YP_004140525.1

74. Trehalose  transport via ABC system
   ATP [cytosol] + H2O [cytosol] + Trehalose [extracellular space] → ADP [cytosol] + H+ [cytosol] + Phosphate [cytosol] + Trehalose [cytosol]
   Genes: YP_004141464.1 and YP_004141465.1 and YP_004144348.1

75. Uracil transport in via proton symport
   H+ [extracellular space] + Uracil [extracellular space] → H+ [cytosol] + Uracil [cytosol]
   Genes: YP_004143116.1

76. L-valine transport via ABC system
   ATP [cytosol] + H2O [cytosol] + L-Valine [extracellular space] → ADP [cytosol] + H+ [cytosol] + Phosphate [cytosol] + L-Valine [cytosol]
   Genes: (YP_004134405.1 and YP_004134408.1 and YP_004139511.1 and YP_004139779.1 and YP_004139780.1) or (YP_004134408.1 and YP_004140447.1 and YP_004140448.1 and YP_004140449.1 and YP_004144010.1)

77. D-xylose transport via ABC system
   ATP [cytosol] + H2O [cytosol] + D-Xylose [extracellular space] → ADP [cytosol] + H+ [cytosol] + Phosphate [cytosol] + D-Xylose [cytosol]
   Genes: (YP_004139734.1 and YP_004139735.1 and YP_004140887.1) or (YP_004140632.1 and YP_004145034.1 and YP_004145035.1) or (YP_004141464.1 and YP_004141465.1 and YP_004144348.1) or (YP_004141555.1 and YP_004141556.1 and YP_004141557.1 and YP_004144822.1 and YP_004144823.1)

78. D-xylose transport in via proton symport
   H+ [extracellular space] + D-Xylose [extracellular space] → H+ [cytosol] + D-Xylose [cytosol]
   Genes: YP_004142350.1

79. Butanediol transport inout via proton symport
   H+ [extracellular space] + R R 2 3 Butanediol [extracellular space] → H+ [cytosol] + R R 2 3 Butanediol [cytosol]

80. R R  butanediol transport
   R R 2 3 Butanediol [cytosol] ⇌ R R 2 3 Butanediol [extracellular space]

81. Copper transport via ABC system, EC 3.6.3.4
   ATP [cytosol] + H2O [cytosol] + Cu2+ [extracellular space] → ADP [cytosol] + Cu2+ [cytosol] + H+ [cytosol] + Phosphate [cytosol]
   Genes: YP_004144651.1

82. Copper export via ATPase, EC 3.6.3.4
   ATP [cytosol] + Cu2+ [cytosol] + H2O [cytosol] → ADP [cytosol] + H+ [cytosol] + Phosphate [cytosol] + Cu2+ [extracellular space]
   Genes: YP_004139409.1 or YP_004140896.1 or YP_004144651.1